EIF5A hypusination in Bipolaris victoriae FI3

Class: Protein modification. Proteins placed by automatic annotation (unreviewed entries).

Member: deoxyhypusine monooxygenase (EC 1.14.99.29). Genes: LIA1 (COCVIDRAFT_20417, W7EC66)
  [eIF5A protein]-deoxyhypusine + AH2 + O2 = [eIF5A protein]-hypusine + A + H2O [RHEA:14101]
